Lipid IV(A) biosynthesis in Sphaerotilus mobilis

Class: Glycolipid biosynthesis. Proteins placed by automatic annotation (unreviewed entries).

Sub-pathway: lipid IV(A) from (3R)-3-hydroxytetradecanoyl-[acyl-carrier-protein] and UDP-N-acetyl-alpha-D-glucosamine
Step 1 of 6: acyl-[acyl-carrier-protein]--UDP-N-acetylglucosamine O-acyltransferase (EC 2.3.1.129). Genes: lpxA (EV685_0922, A0A4Q7LW17)
  a (3R)-hydroxyacyl-[ACP] + UDP-N-acetyl-alpha-D-glucosamine = a UDP-3-O-[(3R)-3-hydroxyacyl]-N-acetyl-alpha-D-glucosamine + holo-[ACP] [RHEA:67812]
Step 2 of 6: UDP-3-O-acyl-N-acetylglucosamine deacetylase (EC 3.5.1.108). Genes: lpxC (EV685_0010, A0A4Q7M6I6)
  a UDP-3-O-[(3R)-3-hydroxyacyl]-N-acetyl-alpha-D-glucosamine + H2O = a UDP-3-O-[(3R)-3-hydroxyacyl]-alpha-D-glucosamine + acetate [RHEA:67816]
Step 4 of 6: UDP-2,3-diacylglucosamine diphosphatase (EC 3.6.1.54). Genes: lpxH (EV685_0624, A0A4Q7LU68)
  UDP-2-N,3-O-bis[(3R)-3-hydroxytetradecanoyl]-alpha-D-glucosamine + H2O = 2-N,3-O-bis[(3R)-3-hydroxytetradecanoyl]-alpha-D-glucosaminyl 1-phosphate + UMP + 2 H(+) [RHEA:25213]
Step 6 of 6: tetraacyldisaccharide 4'-kinase (EC 2.7.1.130). Genes: lpxK (EV685_1608, A0A4Q7LQC6)
  a lipid A disaccharide + ATP = a lipid IVA + ADP + H(+) [RHEA:67840]
